One subsystem of AGORA2 Enterococcus saccharolyticus 30 1, a genome-scale metabolic model of Enterococcus saccharolyticus 30 1, version 2.01: 7 reactions and 27 genes.

reaction | equation | compartment | EC | gene rule | PMID
N-Acetyl-D-galactosaminyl-(N-acetylneuraminyl)-D-galactosyl-D-glucosylceramide Hydrolase | N-Acetyl-D-galactosaminyl-1,4-beta-N-acetylneuraminyl-2,3-alpha-D- galactosyl-1,4-beta-D-glucosylceramide + Water <-> N-acetylneuraminate + GA2 | cytosol | - | HMPREF9478_RS12155 or HMPREF9478_RS13230 or WP_005472730.1 or HMPREF9478_RS12125 or HMPREF9478_RS13255 or HMPREF9478_RS01650 or WP_005471972.1 or HMPREF9478_RS03325 or HMPREF9478_RS12150 or WP_005470080.1 or HMPREF9478_RS08765 | -
(N-Acetylneuraminyl)-D-galactosyl-D-glucosylceramide hydrolase | beta-D-Galactosyl-1,4-beta-D-glucosylceramide + N-acetylneuraminate <-> alpha-N-acetylneuraminosyl-(2->3)-beta-D-galactosyl-(1->4)-beta-D-glucosylceramide(1-) + Water | cytosol | - | WP_005472730.1 or HMPREF9478_RS12125 or HMPREF9478_RS13255 or HMPREF9478_RS01650 or HMPREF9478_RS13230 or HMPREF9478_RS12155 or HMPREF9478_RS12150 or WP_005470080.1 or HMPREF9478_RS08765 or WP_005471972.1 or HMPREF9478_RS03325 | -
beta-D-Galactosyl-1,4-beta-D-glucosylceramide galactohydrolase | beta-D-Galactosyl-1,4-beta-D-glucosylceramide + Water <-> D-Galactose + D-glucosyl-N-acylsphingosine | cytosol | - | WP_005471217.1 or WP_005470856.1 or HMPREF9478_RS11795 or HMPREF9478_RS08690 or HMPREF9478_RS03425 or WP_005472125.1 or HMPREF9478_RS06305 or WP_005471960.1 or HMPREF9478_RS05910 or HMPREF9478_RS04475 or WP_005471219.1 or HMPREF9478_RS05915 or HMPREF9478_RS09345 | -
beta-D-Galactosyl-1,4-beta-D-glucosylceramide galactohydrolase | beta-D-Galactosyl-1,4-beta-D-glucosylceramide + Water <-> beta D-Galactose + D-glucosyl-N-acylsphingosine | cytosol | - | HMPREF9478_RS09345 or HMPREF9478_RS04475 or WP_005471219.1 or HMPREF9478_RS05915 or WP_005471960.1 or HMPREF9478_RS05910 or HMPREF9478_RS06305 or WP_005472125.1 or HMPREF9478_RS03425 or HMPREF9478_RS08690 or HMPREF9478_RS11795 or WP_005470856.1 or WP_005471217.1 | -
Sphingomyelin Phosphodiesterase | Water + sphingomyelin betaine -> choline phosphate(1-) + N-acylsphingosine + proton | cytosol | 3.1.4.12 | HMPREF9478_RS12240 or WP_003128596.1 | -
CMP-2-aminoethylphosphonate: N-Acylsphingosine 2-aminoethylphosphonate transferase | CMP-2-aminoethylphosphonate + N-acylsphingosine <-> CMP + Ceramide ciliatine + 2 proton | cytosol | - | WP_003126929.1 | -
Sialidase, Cytosol (Neu2) | N-acetylneuraminosyl-D-galactosyl-N-acetyl-D-galactosaminyl-(N-acetylneuraminosyl)-D-galactosyl-D-glucosylceramide dianion + Water -> N-acetylneuraminate + ganglioside GM1 | cytosol | - | HMPREF9478_RS03325 or WP_005471972.1 or HMPREF9478_RS08765 or HMPREF9478_RS12150 or WP_005470080.1 or HMPREF9478_RS13230 or HMPREF9478_RS12155 or HMPREF9478_RS01650 or HMPREF9478_RS13255 or HMPREF9478_RS12125 or WP_005472730.1 | -

Genes: HMPREF9478_RS12155, HMPREF9478_RS13230, WP_005472730.1, HMPREF9478_RS12125, HMPREF9478_RS13255, HMPREF9478_RS01650, WP_005471972.1, HMPREF9478_RS03325, HMPREF9478_RS12150, WP_005470080.1, HMPREF9478_RS08765, WP_003126929.1, WP_005471217.1, WP_005470856.1, HMPREF9478_RS11795, HMPREF9478_RS08690, HMPREF9478_RS03425, WP_005472125.1, HMPREF9478_RS06305, WP_005471960.1, HMPREF9478_RS05910, HMPREF9478_RS04475, WP_005471219.1, HMPREF9478_RS05915, HMPREF9478_RS09345, HMPREF9478_RS12240, WP_003128596.1

Subsystem: Sphingolipid metabolism